MapMan bin: Protein modification > phosphorylation > protein serine/threonine phosphatase superfamily > PPP Fe-Zn-dependent phosphatase families > PP2A-class  phosphatase complexes > regulatory component B1
Species: Malus domestica
Database: MapMan bin assignment (PLAZA 5.0)
Identifier: 18.4.25.1.2.3
Parent bin: Protein modification > phosphorylation > protein serine/threonine phosphatase superfamily > PPP Fe-Zn-dependent phosphatase families > PP2A-class  phosphatase complexes

Genes assigned to this bin (16):
- MD01G1100700
- MD02G1042300
- MD02G1061700
- MD04G1090100
- MD05G1125100
- MD08G1137200
- MD09G1017500
- MD09G1112300
- MD12G1108600
- MD13G1110300
- MD13G1110400
- MD15G1115800
- MD16G1110300
- MD16G1110400
- MD17G1018300
- MD17G1102400
